One subsystem of Gut microbiome atlas model msp_0311, a genome-scale metabolic model of unclassified Clostridiales 5 (metagenomic species pangenome msp_0311): 8 reactions.
The model file names no subsystems; reactions are grouped by the subsystem or pathway that their identifiers have in BiGG, VMH, KEGG or MetaCyc, so a group may be only a fragment of its pathway.

- ATP + Ala-Ala + UDP-N-acetylmuramoyl-L-alanyl-D-glutamyl-L-lysine → ADP + Phosphate + H+ + UDP-N-acetylmuramoyl-L-alanyl-D-glutamyl-L-lysyl-D-alanyl-D-alanine in the cytosol. UDP-N-acetylmuramoyl-L-alanyl-D-glutamyl-L-lysine:alanyl-D-alanine (EC 6.3.2.10), no gene assigned.
- ATP + Ala-Ala + UDP-N-acetylmuramoyl-L-alanyl-gamma-D-glutamyl-L-lysine → ADP + Phosphate + H+ + UDPMurAc(oyl-L-Ala-D-gamma-Glu-L-Lys-D-Ala-D-Ala) in the cytosol. UDP-N-acetylmuramoyl-L-alanyl-D-glutamyl-L-lysine:alanyl-D-alanine (EC 6.3.2.10), no gene assigned.
- Undecaprenylphosphate + UDPMurAc(oyl-L-Ala-D-gamma-Glu-L-Lys-D-Ala-D-Ala) ⇌ UMP + MurAc(oyl-L-Ala-D-gamma-Glu-L-Lys-D-Ala-D-Ala)-diphospho- undecaprenol in the cytosol. UDPMurAc(oyl-L-Ala-D-gamma-Glu-L-Lys-D-Ala-D-Ala):undecaprenyl- (EC 2.7.8.13), no gene assigned.
- Undecaprenylphosphate + UDP-N-acetylmuramoyl-L-alanyl-D-glutamyl-6-carboxy-L-lysyl-D-alanyl- D-alanine ⇌ UMP + Undecaprenyl-diphospho-N-acetylmuramoyl-L-alanyl-D-glutamyl-meso-2-6-diaminopimeloyl-D-alanyl-D-alanine in the cytosol. UDPMurAc(oyl-L-Ala-D-gamma-Glu-L-Lys-D-Ala-D-Ala):undecaprenyl- (EC 2.7.8.13), no gene assigned.
- UDP-N-acetylglucosamine + Undecaprenyl-diphospho-N-acetylmuramoyl-L-alanyl-D-glutamyl-meso-2-6-diaminopimeloyl-D-alanyl-D-alanine ⇌ UDP + Undecaprenyl-diphospho-N-acetylmuramoyl--N-acetylglucosamine-L-ala-D-glu-meso-2-6-diaminopimeloyl-D-ala-D-ala in the cytosol. UDP-N-acetylglucosamine-N-acetylmuramyl-(pentapeptide)pyrophosphoryl-undecaprenol N-acetylglucosamine transferase (EC 2.4.1.227), no gene assigned.
- UDP-N-acetylglucosamine + MurAc(oyl-L-Ala-D-gamma-Glu-L-Lys-D-Ala-D-Ala)-diphospho- undecaprenol ⇌ UDP + Undecaprenyl-diphospho-N-acetylmuramoyl-(N-acetylglucosamine)-L-alanyl-gamma-D-glutamyl-L-lysyl-D-alanyl-D-alanine in the cytosol. UDP-N-acetylglucosamine-N-acetylmuramyl-(pentapeptide)pyrophosphoryl-undecaprenol N-acetylglucosamine transferase (EC 2.4.1.227), no gene assigned.
- ATP + NH3 + Undecaprenyl-diphospho-N-acetylmuramoyl-(N-acetylglucosamine)-L-alanyl-gamma-D-glutamyl-L-lysyl-D-alanyl-D-alanine → ADP + Phosphate + H+ + Undecaprenyl-diphospho-N-acetylmuramoyl-(N-acetylglucosamine)-L-alanyl-D-isoglutaminyl-L-lysyl-D-alanyl-D-alanine in the cytosol. Undecaprenyl-diphospho-N-acetylmuramoyl-(N-acetylglucosamine)- (EC 6.3.1.2), no gene assigned.
- H2O + Bactoprenyl diphosphate → Phosphate + H+ + Undecaprenylphosphate in the cytosol. Undecaprenyl-diphosphate phosphohydrolase (EC 3.6.1.27), no gene assigned.

Subsystem: Peptidoglycan biosynthesis